Aspa
Organism: Mus musculus (translated from human by orthology)
Evidence: text mining, prediction, high-throughput screens or automatic expansion of pathway diagrams; not curated as such by hand
Identifier: Q8R3P0
Protein name: Aspartoacylase

Text-mined or predicted regulation:
1. Transcription factors without a cited paper, each regulates transcription of Aspa: Foxa1, Gata3, Mitf [PAZAR, DoRothEA confidence D]; Maff, Mafk [ENCODE-proximal]